MapMan bin: Lipid metabolism > lipid degradation > glycerol metabolism > NAD-dependent glycerol-3-phosphate dehydrogenase
Species: Eucalyptus grandis
Database: MapMan bin assignment (PLAZA 5.0)
Identifier: 5.7.4.3
Parent bin: Lipid metabolism > lipid degradation > glycerol metabolism

Genes assigned to this bin (2):
- LOC104444743 (glycerol-3-phosphate dehydrogenase [NAD(+)] GPDHC1, cytosolic)
- LOC104454574 (probable glycerol-3-phosphate dehydrogenase [NAD(+)] 1, cytosolic)
